Carbapenem biosynthesis - Micromonospora halotolerans
KEGG pathway mhaw00332
Organism: Micromonospora halotolerans (Prokaryotes > Bacteria > Actinomycetota > Micromonospora)
Genes are placed on KEGG's reference pathway by orthology. The organism may not use every step.
Class: Metabolism > Biosynthesis of other secondary metabolites

Reactions
- L-Glutamate => L-Glutamyl 5-phosphate. ATP + L-Glutamate <=> ADP + L-Glutamyl 5-phosphate (R00239, EC 2.7.2.11). Catalysed by glutamate 5-kinase: proB (RMN56_14985).
- L-Glutamyl 5-phosphate => L-Glutamate 5-semialdehyde. L-Glutamate 5-semialdehyde + Orthophosphate + NADP+ <=> L-Glutamyl 5-phosphate + NADPH + H+ (R03313, EC 1.2.1.41). Catalysed by glutamate-5-semialdehyde dehydrogenase: RMN56_14980.
